A KEGG organism pathway
Organism: Vidua chalybeata (village indigobird) (Eukaryotes > Animals > Birds > Passeriformes)
Projected from a reference pathway through KEGG orthologs, so not all of it need apply to this organism.
Only part of this genome's gene assignments is listed here.

## Reaction sequence 1
(1) Lactosylceramide => Lc3Cer. UDP-N-acetyl-D-glucosamine + Lactosylceramide <=> UDP + Lc3Cer (R05971, EC 2.4.1.206). Catalysed by beta-1,3-N-acetylglucosaminyltransferase 5: B3GNT5 (128792668).
(2) Lc3Cer => Lc4Cer. UDP-D-galactose + Lc3Cer <=> UDP + Lc4Cer (R06006, EC 2.4.1.86). Catalysed by beta-1,3-galactosyltransferase 1: B3GALT1 (128790532).

## Further reactions
- Lc3Cer => Paragloboside. UDP-D-galactose + Lc3Cer <=> UDP + Paragloboside (R05977, EC 2.4.1.-). Catalysed by beta-1,4-galactosyltransferase 1: B4GALT1 (128781757); beta-1,4-galactosyltransferase 2: B4GALT2 (128792017); beta-1,4-galactosyltransferase 3: 128783855, B4GALT3 (128801236).
- Lc4Cer => 3'-isoLM1. CMP-N-acetylneuraminate + Lc4Cer <=> CMP + 3'-isoLM1 (R06153, EC 2.4.3.6). Catalysed by N-acetyllactosaminide alpha-2,3-sialyltransferase (sialyltransferase 6): ST3GAL3 (128792016); beta-galactoside alpha-2,3-sialyltransferase (sialyltransferase 4C): ST3GAL4 (128799132).
- IV2Fuc-Lc4Cer => Type IA glycolipid. UDP-N-acetyl-D-galactosamine + IV2Fuc-Lc4Cer <=> UDP + Type IA glycolipid (R06167, EC 2.4.1.40). Catalysed by histo-blood group ABO system transferase: 128800023.
- IV2Fuc-Lc4Cer => Type IB glycolipid. UDP-D-galactose + IV2Fuc-Lc4Cer <=> UDP + Type IB glycolipid (R06168, EC 2.4.1.37). Catalysed by histo-blood group ABO system transferase: 128800023.
- Paragloboside => nLc5Cer. UDP-N-acetyl-D-glucosamine + Paragloboside <=> UDP + nLc5Cer (R05975, EC 2.4.1.149). Catalysed by N-acetyllactosaminide beta-1,3-N-acetylglucosaminyltransferase: B3GNT2 (128786100).
- nLc5Cer => nLc6Cer. UDP-D-galactose + nLc5Cer <=> UDP + nLc6Cer (R06033, EC 2.4.1.-). Catalysed by beta-1,4-galactosyltransferase 1: B4GALT1; beta-1,4-galactosyltransferase 3: 128783855, B4GALT3.
- nLc6Cer => nLc7Cer. UDP-N-acetyl-D-glucosamine + nLc6Cer <=> UDP + nLc7Cer (R05974, EC 2.4.1.149). Catalysed by N-acetyllactosaminide beta-1,3-N-acetylglucosaminyltransferase: B3GNT2.
- VI2Fuc-nLc6 => (Gal)3 (Glc)1 (GlcNAc)2 (LFuc)2 (Cer)1. GDP-L-fucose + VI2Fuc-nLc6 <=> GDP + G00081 (R06076, EC 2.4.1.152). Catalysed by 4-galactosyl-N-acetylglucosaminide 3-alpha-L-fucosyltransferase: FUT9 (128786332).
- (Gal)3 (Glc)1 (GlcNAc)2 (LFuc)2 (Cer)1 => Trifucosyl Lewis y. GDP-L-fucose + G00081 <=> GDP + Trifucosyl Lewis y (R06227, EC 2.4.1.152). Catalysed by 4-galactosyl-N-acetylglucosaminide 3-alpha-L-fucosyltransferase: FUT9.
- VI2Fuc-nLc6 => (Gal)4 (Glc)1 (GlcNAc)2 (LFuc)1 (Cer)1. UDP-D-galactose + VI2Fuc-nLc6 <=> UDP + G00083 (R06190, EC 2.4.1.37). Catalysed by histo-blood group ABO system transferase: 128800023.
- VI2Fuc-nLc6 => (Gal)3 (GalNAc)1 (Glc)1 (GlcNAc)2 (LFuc)1 (Cer)1. UDP-N-acetyl-D-galactosamine + VI2Fuc-nLc6 <=> UDP + G00072 (R06193, EC 2.4.1.40). Catalysed by histo-blood group ABO system transferase: 128800023.
- nLc6Cer => V3Fuc-nLc6Cer. GDP-L-fucose + nLc6Cer <=> GDP + V3Fuc-nLc6Cer (R06038, EC 2.4.1.152). Catalysed by 4-galactosyl-N-acetylglucosaminide 3-alpha-L-fucosyltransferase: FUT9.
- V3Fuc-nLc6Cer => V3Fuc,III3Fuc-nLc6Cer. GDP-L-fucose + V3Fuc-nLc6Cer <=> GDP + V3Fuc,III3Fuc-nLc6Cer (R06221, EC 2.4.1.152). Catalysed by 4-galactosyl-N-acetylglucosaminide 3-alpha-L-fucosyltransferase: FUT9.
- nLc6Cer => III3Fuc-nLc6Cer. GDP-L-fucose + nLc6Cer <=> GDP + III3Fuc-nLc6Cer (R06230, EC 2.4.1.152). Catalysed by 4-galactosyl-N-acetylglucosaminide 3-alpha-L-fucosyltransferase: FUT9.
- IV2Fuc-nLc4Cer => Type II B antigen. UDP-D-galactose + IV2Fuc-nLc4Cer <=> UDP + Type II B antigen (R06029, EC 2.4.1.37). Catalysed by histo-blood group ABO system transferase: 128800023.
- IV2Fuc-nLc4Cer => III3,IV2Fuc-nLc4Cer. GDP-L-fucose + IV2Fuc-nLc4Cer <=> GDP + III3,IV2Fuc-nLc4Cer (R06095, EC 2.4.1.152). Catalysed by 4-galactosyl-N-acetylglucosaminide 3-alpha-L-fucosyltransferase: FUT9.
- IV2Fuc-nLc4Cer => Type II A antigen. UDP-N-acetyl-D-galactosamine + IV2Fuc-nLc4Cer <=> UDP + Type II A antigen (R06187, EC 2.4.1.40). Catalysed by histo-blood group ABO system transferase: 128800023.
- Paragloboside => III3Fuc-nLc4Cer. GDP-L-fucose + Paragloboside <=> GDP + III3Fuc-nLc4Cer (R06025, EC 2.4.1.152). Catalysed by 4-galactosyl-N-acetylglucosaminide 3-alpha-L-fucosyltransferase: FUT9.
- Sialyl-3-paragloboside => 3',8'-LD1. CMP-N-acetylneuraminate + Sialyl-3-paragloboside <=> CMP + 3',8'-LD1 (R06032, EC 2.4.3.8). Catalysed by alpha-N-acetylneuraminate alpha-2,8-sialyltransferase (sialyltransferase 8A): ST8SIA1 (128788139).
- Paragloboside => IV4Gala-nLc4-Cer. UDP-D-galactose + Paragloboside <=> UDP + IV4Gala-nLc4-Cer (R11375, EC 2.4.1.228). Catalysed by lactosylceramide 4-alpha-galactosyltransferase: 128788899.
- Type IIIH glycolipid => Type IIIA glycolipid. UDP-N-acetyl-D-galactosamine + Type IIIH glycolipid <=> UDP + Type IIIA glycolipid (R06197, EC 2.4.1.40). Catalysed by histo-blood group ABO system transferase: 128800023.
- nLc8Cer => (Gal)4 (Glc)1 (GlcNAc)3 (LFuc)1 (Cer)1. GDP-L-fucose + nLc8Cer <=> GDP + G00084 (R06039, EC 2.4.1.152). Catalysed by 4-galactosyl-N-acetylglucosaminide 3-alpha-L-fucosyltransferase: FUT9.
- (Gal)4 (Glc)1 (GlcNAc)3 (LFuc)1 (Cer)1 => (Gal)4 (Glc)1 (GlcNAc)3 (LFuc)2 (Cer)1. GDP-L-fucose + G00084 <=> GDP + G00085 (R06222, EC 2.4.1.152). Catalysed by 4-galactosyl-N-acetylglucosaminide 3-alpha-L-fucosyltransferase: FUT9.
- (Gal)4 (Glc)1 (GlcNAc)3 (LFuc)2 (Cer)1 => (Gal)4 (Glc)1 (GlcNAc)3 (LFuc)3 (Cer)1. GDP-L-fucose + G00085 <=> GDP + G00086 (R06224, EC 2.4.1.152). Catalysed by 4-galactosyl-N-acetylglucosaminide 3-alpha-L-fucosyltransferase: FUT9.
- (Gal)4 (GalNAc)1 (Glc)1 (GlcNAc)2 (LFuc)2 (Cer)1 => Type IIIAb. UDP-N-acetyl-D-galactosamine + G00074 <=> UDP + Type IIIAb (R06191, EC 2.4.1.40). Catalysed by histo-blood group ABO system transferase: 128800023.

The pathway described above: Glycosphingolipid biosynthesis - lacto and neolacto series - Vidua chalybeata (village indigobird)
KEGG pathway vcha00601
Class: Metabolism > Glycan biosynthesis and metabolism

## Modules complete in this genome
- Glycosphingolipid biosynthesis, lacto-series, LacCer => Lc4Cer (M00070)
- Glycosphingolipid biosynthesis, neolacto-series, LacCer => nLc4Cer (M00071)
